# Arcobacter sp. AZ-2023 LEO 74

Carbohydrate-active enzymes of this genome, by CAZy family (locus or protein name [GenBank protein]).
Taxonomy ID: 3074453
Lineage: cellular organisms; Bacteria; Pseudomonadati; Campylobacterota; Epsilonproteobacteria; Campylobacterales; Arcobacteraceae; Arcobacter; unclassified Arcobacter
Glycoside Hydrolases (GH) in 7 proteins; GlycosylTransferases (GT) in 25 proteins; Carbohydrate Esterases (CE) in 1 proteins; Carbohydrate-Binding Modules (CBM) in 1 proteins

GH3
  RJG55_06135 [WNL22537.1]
GH17
  RJG55_04525 [WNL24341.1]
GH17+GT2
  RJG55_04905 [WNL24414.1]
GH23
  RJG55_05900 [WNL22493.1]
GH23+CBM50
  RJG55_06735 [WNL22648.1]
GH24
  RJG55_07385 [WNL22775.1]
GH102
  RJG55_01015 [WNL23683.1]
GT2
  RJG55_06970 [WNL22693.1]
  RJG55_00735 [WNL23628.1]
  RJG55_00755 [WNL23632.1]
  RJG55_00775 [WNL23635.1]
  RJG55_02645 [WNL23982.1]
  RJG55_02695 [WNL23992.1]
  RJG55_02635 [WNL23980.1]
  RJG55_02650 [WNL23983.1]
GT4
  RJG55_06390 [WNL22581.1]
  RJG55_02680 [WNL23989.1]
  RJG55_06395 (fragment) [WNL22582.1]
  RJG55_02755 (fragment) [WNL24004.1]
GT9
  RJG55_02720 [WNL23997.1]
  RJG55_02700 (fragment) [WNL23993.1]
  RJG55_02705 (fragment) [WNL23994.1]
  RJG55_02595 (WaaC) [WNL24526.1]
GT19
  RJG55_00465 (LpxB) [WNL23574.1]
GT28
  RJG55_03210 [WNL24085.1]
GT51
  RJG55_02230 [WNL23912.1]
GT119
  RJG55_03775 [WNL24196.1]
  RJG55_03215 [WNL24086.1]
GTnc
  RJG55_06405 (fragment) [WNL22584.1]
  RJG55_06430 [WNL22589.1]
  RJG55_00710 (PseG) [WNL23623.1]
CE11
  RJG55_01170 (LpxC) (fragment) [WNL23711.1]